(R)-pantothenate biosynthesis in Sulfurimonas autotrophica DSM 16294

Class: Cofactor biosynthesis. Proteins placed by automatic annotation (unreviewed entries).

Sub-pathway: (R)-pantoate from 3-methyl-2-oxobutanoate
Step 1 of 2: 3-methyl-2-oxobutanoate hydroxymethyltransferase (EC 2.1.2.11). Genes: panB (Saut_1741, E0UPX6)
  (6R)-5,10-methylene-5,6,7,8-tetrahydrofolate + 3-methyl-2-oxobutanoate + H2O = 2-dehydropantoate + (6S)-5,6,7,8-tetrahydrofolate [RHEA:11824]
Step 2 of 2: 2-dehydropantoate 2-reductase (EC 1.1.1.169). Genes: Saut_0119 (E0UT65)
  (R)-pantoate + NADP(+) = 2-dehydropantoate + NADPH + H(+) [RHEA:16233]

Sub-pathway: beta-alanine from L-aspartate
Step 1 of 1: aspartate 1-decarboxylase (EC 4.1.1.11). Genes: panD (Saut_0299, E0UU39)
  L-aspartate + H(+) = beta-alanine + CO2 [RHEA:19497]

Sub-pathway: (R)-pantothenate from (R)-pantoate and beta-alanine
Step 1 of 1: pantoate--beta-alanine ligase (AMP-forming) (EC 6.3.2.1). Genes: panC (Saut_0327, E0UUE0)
  (R)-pantoate + beta-alanine + ATP = (R)-pantothenate + AMP + diphosphate + H(+) [RHEA:10912]
